Organism: Limimaricola cinnabarinus LL-001. Proteins placed by automatic annotation (unreviewed entries).

Member: glutathione gamma-glutamate hydrolase (EC 3.4.19.13); gamma-glutamyltransferase (EC 2.3.2.2). Genes: MBELCI_2485 (U3ANX4)
  an S-substituted glutathione + H2O = an S-substituted L-cysteinylglycine + L-glutamate [RHEA:59468]
  glutathione + H2O = L-cysteinylglycine + L-glutamate [RHEA:28807]
  an N-terminal (5-L-glutamyl)-[peptide] + an alpha-amino acid = 5-L-glutamyl amino acid + an N-terminal L-alpha-aminoacyl-[peptide] [RHEA:23904]

Pathway: glutathione metabolism (sulfur metabolism) in Limimaricola cinnabarinus LL-001.
